DTDP-L-rhamnose biosynthesis in Rathayibacter toxicus

Class: Carbohydrate biosynthesis. Proteins placed by automatic annotation (unreviewed entries).

Member: dTDP-4-dehydrorhamnose 3,5-epimerase (EC 5.1.3.13). Genes: VT73_00330 (A0A0C5BUX9)
  dTDP-4-dehydro-6-deoxy-alpha-D-glucose = dTDP-4-dehydro-beta-L-rhamnose [RHEA:16969]
Other members. Genes: VT73_00325 (A0A0C5BC37), VT73_05765 (A0A0C5BCY5)
